Transport, Inner Membrane in Gorillibacterium massiliense G5
Subsystem of EMBL GEMs Gorillibacterium massiliense G5, a genome-scale metabolic model of Gorillibacterium massiliense G5. It holds 86 reactions and 46 genes.
The model file names no subsystems; reactions are grouped by the subsystem or pathway that their identifiers have in BiGG, VMH, KEGG or MetaCyc, so a group may be only a fragment of its pathway.

1. 1,2 diacylglycerol transport via flipping (periplasm to cytoplasm, n-C12:0) (12DGR120tipp)
   1,2-Diacyl-sn-glycerol (didodecanoyl, n-C12:0) [periplasm] => 1,2-Diacyl-sn-glycerol (didodecanoyl, n-C12:0) [cytosol]

2. 1,2 diacylglycerol transport via flipping (periplasm to cytoplasm, n-C14:0) (12DGR140tipp)
   1,2-Diacyl-sn-glycerol (ditetradecanoyl, n-C14:0) [periplasm] => 1,2-Diacyl-sn-glycerol (ditetradecanoyl, n-C14:0) [cytosol]

3. 1,2 diacylglycerol transport via flipping (periplasm to cytoplasm, n-C16:0) (12DGR160tipp)
   1,2-Diacyl-sn-glycerol (dihexadecanoyl, n-C16:0) [periplasm] => 1,2-Diacyl-sn-glycerol (dihexadecanoyl, n-C16:0) [cytosol]

4. 1,2 diacylglycerol transport via flipping (periplasm to cytoplasm, n-C16:1) (12DGR161tipp)
   1,2-Diacyl-sn-glycerol (dihexadec-9-enoyl, n-C16:1) [periplasm] => 1,2-Diacyl-sn-glycerol (dihexadec-9-enoyl, n-C16:1) [cytosol]

5. 1,2 diacylglycerol transport via flipping (periplasm to cytoplasm, n-C18:0) (12DGR180tipp)
   1,2-Diacyl-sn-glycerol (dioctadecanoyl, n-C18:0) [periplasm] => 1,2-Diacyl-sn-glycerol (dioctadecanoyl, n-C18:0) [cytosol]

6. 1,2 diacylglycerol transport via flipping (periplasm to cytoplasm, n-C18:1) (12DGR181tipp)
   1,2-Diacyl-sn-glycerol (dioctadec-11-enoyl, n-C18:1) [periplasm] => 1,2-Diacyl-sn-glycerol (dioctadec-11-enoyl, n-C18:1) [cytosol]

7. 2-Acyl-sn-glycero-3-phosphoethanolamine (n-C12:0) transporter via facilitated diffusion (periplasm) (2AGPE120tipp)
   2-Acyl-sn-glycero-3-phosphoethanolamine (n-C12:0) [periplasm] => 2-Acyl-sn-glycero-3-phosphoethanolamine (n-C12:0) [cytosol]

8. 2-Acyl-sn-glycero-3-phosphoethanolamine (n-C14:0) transporter via facilitated diffusion (periplasm) (2AGPE140tipp)
   2-Acyl-sn-glycero-3-phosphoethanolamine (n-C14:0) [periplasm] => 2-Acyl-sn-glycero-3-phosphoethanolamine (n-C14:0) [cytosol]

9. 2-Acyl-sn-glycero-3-phosphoethanolamine (n-C14:1) transporter via facilitated diffusion (periplasm) (2AGPE141tipp)
   2-Acyl-sn-glycero-3-phosphoethanolamine (n-C14:1) [periplasm] => 2-Acyl-sn-glycero-3-phosphoethanolamine (n-C14:1) [cytosol]

10. 2-Acyl-sn-glycero-3-phosphoethanolamine (n-C16:0) transporter via facilitated diffusion (periplasm) (2AGPE160tipp)
   2-Acyl-sn-glycero-3-phosphoethanolamine (n-C16:0) [periplasm] => 2-Acyl-sn-glycero-3-phosphoethanolamine (n-C16:0) [cytosol]

11. 2-Acyl-sn-glycero-3-phosphoethanolamine (n-C16:1) transporter via facilitated diffusion (periplasm) (2AGPE161tipp)
   2-Acyl-sn-glycero-3-phosphoethanolamine (n-C16:1) [periplasm] => 2-Acyl-sn-glycero-3-phosphoethanolamine (n-C16:1) [cytosol]

12. 2-Acyl-sn-glycero-3-phosphoethanolamine (n-C18:0) transporter via facilitated diffusion (periplasm) (2AGPE180tipp)
   2-Acyl-sn-glycero-3-phosphoethanolamine (n-C18:0) [periplasm] => 2-Acyl-sn-glycero-3-phosphoethanolamine (n-C18:0) [cytosol]

13. 2-Acyl-sn-glycero-3-phosphoglycerol (n-C12:0) transporter via facilitated diffusion (periplasm) (2AGPG120tipp)
   2-Acyl-sn-glycero-3-phosphoglycerol (n-C12:0) [periplasm] => 2-Acyl-sn-glycero-3-phosphoglycerol (n-C12:0) [cytosol]

14. 2-Acyl-sn-glycero-3-phosphoglycerol (n-C16:0) transporter via facilitated diffusion (periplasm) (2AGPG160tipp)
   2-Acyl-sn-glycero-3-phosphoglycerol (n-C16:0) [periplasm] => 2-Acyl-sn-glycero-3-phosphoglycerol (n-C16:0) [cytosol]

15. 2-Acyl-sn-glycero-3-phosphoglycerol (n-C18:1) transporter via facilitated diffusion (periplasm) (2AGPG181tipp)
   2-Acyl-sn-glycero-3-phosphoglycerol (n-C18:1) [periplasm] => 2-Acyl-sn-glycero-3-phosphoglycerol (n-C18:1) [cytosol]

16. 3,4DHBZ1t LPAREN pp RPAREN (3_4DHBZ1t_pp)
   H+ [periplasm] + 3,4-Dihydroxybenzoate [periplasm] <=> H+ [cytosol] + 3,4-Dihydroxybenzoate [cytosol]
   Genes: WP_040948915.1

17. 3OXOADPt LPAREN pp RPAREN (3OXOADPt_pp)
   H+ [periplasm] + 3-Oxoadipate [periplasm] <=> H+ [cytosol] + 3-Oxoadipate [cytosol]

18. 4 hydroxyphenylacetate transport in via proton symport periplasm (4HOXPACt2pp)
   H+ [periplasm] + 4-Hydroxyphenylacetate [periplasm] => H+ [cytosol] + 4-Hydroxyphenylacetate [cytosol]
   Genes: WP_040950005.1

19. N-Acetyl-D-glucosamine transport via PEP:Pyr PTS  (periplasm) (ACGAptspp)
   Phosphoenolpyruvate [cytosol] + N-Acetyl-D-glucosamine [periplasm] => N-Acetyl-D-glucosamine 6-phosphate [cytosol] + Pyruvate [cytosol]
   Genes: WP_040948551.1 and WP_040952496.1 and WP_052339861.1

20. Adenine transport via proton symport (reversible) (periplasm) (ADEt2rpp)
   Adenine [periplasm] + H+ [periplasm] <=> Adenine [cytosol] + H+ [cytosol]
   Genes: WP_040949680.1

21. D-alanyl-D-alanine (DalaDala) transport via ABC system (periplasm) (ALAALAabcpp)
   ATP [cytosol] + H2O [cytosol] + D-Alanyl-D-alanine [periplasm] => ADP [cytosol] + D-Alanyl-D-alanine [cytosol] + H+ [cytosol] + Phosphate [cytosol]
   Genes: (WP_040951800.1 and WP_040952248.1 and WP_052339730.1 and WP_081756993.1 and WP_081756996.1) or (WP_040952128.1 and WP_040952226.1 and WP_040952245.1 and WP_081756778.1 and WP_081757034.1) or (WP_040952129.1 and WP_040952161.1 and WP_040952248.1 and WP_052339730.1 and WP_081756993.1) or (WP_040952161.1 and WP_040952248.1 and WP_052339730.1 and WP_081756993.1 and WP_081756996.1)

22. L-ascorbate transport via PEP:Pyr PTS (periplasm) (ASCBptspp)
   Phosphoenolpyruvate [cytosol] + L-Ascorbate [periplasm] => L-ascorbate-6-phosphate [cytosol] + Pyruvate [cytosol]

23. Cellobiose transport via PEPPyr PTS (CELBpts)
   Phosphoenolpyruvate [cytosol] + Cellobiose [extracellular space] => Pyruvate [cytosol] + 6pgg c [cytosol]

24. L-Cysteinylglycine (Cys-Gly) transport via ABC system (periplasm) (CGLYabcpp)
   ATP [cytosol] + H2O [cytosol] + Cys-Gly [periplasm] => ADP [cytosol] + Cys-Gly [cytosol] + H+ [cytosol] + Phosphate [cytosol]
   Genes: (WP_040951800.1 and WP_040952248.1 and WP_052339730.1 and WP_081756993.1 and WP_081756996.1) or (WP_040952129.1 and WP_040952161.1 and WP_040952248.1 and WP_052339730.1 and WP_081756993.1) or (WP_040952161.1 and WP_040952248.1 and WP_052339730.1 and WP_081756993.1 and WP_081756996.1)

25. CO2 transporter via diffusion (periplasm) (CO2tpp)
   CO2 [periplasm] <=> CO2 [cytosol]
   Genes: none (spontaneous)

26. L-cysteine export via facilitated transport (CYStpp)
   L-Cysteine [cytosol] => L-Cysteine [periplasm]
   Genes: WP_040949821.1 or WP_040952355.1

27. Ethanesulfonate transport via ABC system (periplasm) (ETHSO3abcpp)
   ATP [cytosol] + H2O [cytosol] + Ethanesulfonate [periplasm] => ADP [cytosol] + Ethanesulfonate [cytosol] + H+ [cytosol] + Phosphate [cytosol]

28. Ethanol reversible transport via diffusion (periplasm) (ETOHtrpp)
   Ethanol [periplasm] <=> Ethanol [cytosol]
   Genes: none (spontaneous)

29. Fatty-acid--CoA ligase (isovalerate transport via vectoral Co-A coupling) (FACOAL50It2pp)
   ATP [cytosol] + CoA [cytosol] + H+ [periplasm] + 3-Methylbutanoic acid [periplasm] => AMP [cytosol] + H+ [cytosol] + Diphosphate [cytosol] + Isovaleryl-CoA [cytosol]

30. Enterochelin transport2 via ABC system periplasm (FEENTER2tpp)
   ATP [cytosol] + Enterochelin [cytosol] + H2O [cytosol] => ADP [cytosol] + H+ [cytosol] + Phosphate [cytosol] + Enterochelin [periplasm]
   Genes: WP_040951624.1

31. Sn-glycerol-3-phosphoglycerol transport via ABC system (periplasm) (G3PGabcpp)
   ATP [cytosol] + H2O [cytosol] + Glycerophosphoglycerol [periplasm] => ADP [cytosol] + Glycerophosphoglycerol [cytosol] + H+ [cytosol] + Phosphate [cytosol]

32. D-galacturonate transport via proton symport, reversible (periplasm) (GALURt2rpp)
   D-Galacturonate [periplasm] + H+ [periplasm] <=> D-Galacturonate [cytosol] + H+ [cytosol]
   Genes: WP_040951695.1

33. D-gluconate transport via proton symport, reversible (periplasm) (GLCNt2rpp)
   D-Gluconate [periplasm] + H+ [periplasm] <=> D-Gluconate [cytosol] + H+ [cytosol]
   Genes: WP_040951636.1

34. D-glucose transport in via proton symport (periplasm) (GLCt2pp)
   D-Glucose [periplasm] + H+ [periplasm] => D-Glucose [cytosol] + H+ [cytosol]
   Genes: WP_040951850.1

35. D-glucuronate transport via proton symport, reversible (periplasm) (GLCURt2rpp)
   D-Glucuronate [periplasm] + H+ [periplasm] <=> D-Glucuronate [cytosol] + H+ [cytosol]
   Genes: WP_040951695.1

36. Glycerol-3-phosphate : phosphate antiporter (periplasm) (GLYC3Pt6pp)
   Phosphate [cytosol] + Glycerol 3-phosphate [periplasm] => Glycerol 3-phosphate [cytosol] + Phosphate [periplasm]

37. Glycerol transport via channel (periplasm) (GLYCtpp)
   Glycerol [cytosol] <=> Glycerol [periplasm]
   Genes: none (spontaneous)

38. H2O transport via diffusion (periplasm) (H2Otpp)
   H2O [periplasm] <=> H2O [cytosol]
   Genes: none (spontaneous)

39. Hydrogen transport diffusion (periplasm) (H2tpp)
   H2 [periplasm] <=> H2 [cytosol]
   Genes: none (spontaneous)

40. Lactose transport via proton aniport (periplasm) (LCTSt3ipp)
   Lactose [cytosol] + H+ [periplasm] => H+ [cytosol] + Lactose [periplasm]
   Genes: WP_040950923.1

41. L-lysine transport in via proton symport (periplasm) (LYSt2pp)
   H+ [periplasm] + L-Lysine [periplasm] => H+ [cytosol] + L-Lysine [cytosol]
   Genes: WP_052339193.1

42. Methanol reversible transport via diffusion (periplasm) (MEOHtrpp)
   Methanol [periplasm] <=> Methanol [cytosol]
   Genes: none (spontaneous)

43. Nitrogen exchange, diffusion (periplasm) (N2trpp)
   Nitrogen [periplasm] <=> Nitrogen [cytosol]

44. Oxalate:Formate antiporter (periplasm) (OXFOt4pp)
   Formate [cytosol] + Oxalate [periplasm] <=> Oxalate [cytosol] + Formate [periplasm]

45. Phosphatidate transport via ABC system (n-C12:0, periplasm) (PA120abcpp)
   ATP [cytosol] + H2O [cytosol] + 1,2-didodecanoyl-sn-glycerol 3-phosphate [cytosol] => ADP [cytosol] + H+ [cytosol] + Phosphate [cytosol] + 1,2-didodecanoyl-sn-glycerol 3-phosphate [periplasm]
   Genes: WP_040950919.1 or WP_040951998.1 or WP_081756717.1

46. Phosphatidate transport via ABC system (n-C14:0, periplasm) (PA140abcpp)
   ATP [cytosol] + H2O [cytosol] + 1,2-ditetradecanoyl-sn-glycerol 3-phosphate [cytosol] => ADP [cytosol] + H+ [cytosol] + Phosphate [cytosol] + 1,2-ditetradecanoyl-sn-glycerol 3-phosphate [periplasm]
   Genes: WP_040950919.1 or WP_040951998.1 or WP_081756717.1

47. Phosphatidate transport via ABC system (n-C16:0, periplasm) (PA160abcpp)
   ATP [cytosol] + H2O [cytosol] + 1,2-dihexadecanoyl-sn-glycerol 3-phosphate [cytosol] => ADP [cytosol] + H+ [cytosol] + Phosphate [cytosol] + 1,2-dihexadecanoyl-sn-glycerol 3-phosphate [periplasm]
   Genes: WP_040950919.1 or WP_040951998.1 or WP_081756717.1

48. Phosphatidate transport via ABC system (n-C16:1, periplasm) (PA161abcpp)
   ATP [cytosol] + H2O [cytosol] + 1,2-dihexadec-9-enoyl-sn-glycerol 3-phosphate [cytosol] => ADP [cytosol] + H+ [cytosol] + Phosphate [cytosol] + 1,2-dihexadec-9-enoyl-sn-glycerol 3-phosphate [periplasm]
   Genes: WP_040950919.1 or WP_040951998.1 or WP_081756717.1

49. Phosphatidate transport via ABC system (n-C18:0, periplasm) (PA180abcpp)
   ATP [cytosol] + H2O [cytosol] + 1,2-dioctadecanoyl-sn-glycerol 3-phosphate [cytosol] => ADP [cytosol] + H+ [cytosol] + Phosphate [cytosol] + 1,2-dioctadecanoyl-sn-glycerol 3-phosphate [periplasm]
   Genes: WP_040950919.1 or WP_040951998.1 or WP_081756717.1

50. Phosphatidate transport via ABC system (n-C18:1, periplasm) (PA181abcpp)
   ATP [cytosol] + H2O [cytosol] + 1,2-dioctadec-11-enoyl-sn-glycerol 3-phosphate [cytosol] => ADP [cytosol] + H+ [cytosol] + Phosphate [cytosol] + 1,2-dioctadec-11-enoyl-sn-glycerol 3-phosphate [periplasm]
   Genes: WP_040950919.1 or WP_040951998.1 or WP_081756717.1

51. Phosphatidylethanolamine transport via ABC system (n-C12:0, periplasm) (PE120abcpp)
   ATP [cytosol] + H2O [cytosol] + Phosphatidylethanolamine (didodecanoyl, n-C12:0) [cytosol] => ADP [cytosol] + H+ [cytosol] + Phosphate [cytosol] + Phosphatidylethanolamine (didodecanoyl, n-C12:0) [periplasm]
   Genes: WP_040950766.1 or WP_040950919.1 or WP_040951998.1 or WP_081756717.1

52. Phosphatidylethanolamine transport via ABC system (n-C14:0, periplasm) (PE140abcpp)
   ATP [cytosol] + H2O [cytosol] + Phosphatidylethanolamine (ditetradecanoyl, n-C14:0) [cytosol] => ADP [cytosol] + H+ [cytosol] + Phosphate [cytosol] + Phosphatidylethanolamine (ditetradecanoyl, n-C14:0) [periplasm]
   Genes: WP_040950919.1 or WP_040951998.1 or WP_081756717.1

53. Phosphatidylethanolamine transport via ABC system (n-C14:1, periplasm) (PE141abcpp)
   ATP [cytosol] + H2O [cytosol] + Phosphatidylethanolamine (ditetradec-7-enoyl, n-C14:1) [cytosol] => ADP [cytosol] + H+ [cytosol] + Phosphate [cytosol] + Phosphatidylethanolamine (ditetradec-7-enoyl, n-C14:1) [periplasm]
   Genes: WP_040950919.1 or WP_040951998.1 or WP_081756717.1

54. Phosphatidylethanolamine transport via ABC system (n-C16:0, periplasm) (PE160abcpp)
   ATP [cytosol] + H2O [cytosol] + Phosphatidylethanolamine (dihexadecanoyl, n-C16:0) [cytosol] => ADP [cytosol] + H+ [cytosol] + Phosphate [cytosol] + Phosphatidylethanolamine (dihexadecanoyl, n-C16:0) [periplasm]
   Genes: WP_040950766.1 or WP_040950919.1 or WP_040951998.1 or WP_081756717.1

55. Phosphatidylethanolamine transport via ABC system (n-C16:1, periplasm) (PE161abcpp)
   ATP [cytosol] + H2O [cytosol] + Phosphatidylethanolamine (dihexadec-9enoyl, n-C16:1) [cytosol] => ADP [cytosol] + H+ [cytosol] + Phosphate [cytosol] + Phosphatidylethanolamine (dihexadec-9enoyl, n-C16:1) [periplasm]
   Genes: WP_040950766.1 or WP_040950919.1 or WP_040951998.1 or WP_081756717.1

56. Phosphatidylethanolamine transport via ABC system (n-C18:0, periplasm) (PE180abcpp)
   ATP [cytosol] + H2O [cytosol] + Phosphatidylethanolamine (dioctadecanoyl, n-C18:0) [cytosol] => ADP [cytosol] + H+ [cytosol] + Phosphate [cytosol] + Phosphatidylethanolamine (dioctadecanoyl, n-C18:0) [periplasm]
   Genes: WP_040950766.1 or WP_040950919.1 or WP_040951998.1 or WP_081756717.1

57. Phosphatidylglycerol transport via ABC system (n-C12:0, periplasm) (PG120abcpp)
   ATP [cytosol] + H2O [cytosol] + Phosphatidylglycerol (didodecanoyl, n-C12:0) [cytosol] => ADP [cytosol] + H+ [cytosol] + Phosphate [cytosol] + Phosphatidylglycerol (didodecanoyl, n-C12:0) [periplasm]
   Genes: WP_040950919.1 or WP_040951998.1 or WP_081756717.1

58. Phosphatidylglycerol transport via ABC system (n-C14:0, periplasm) (PG140abcpp)
   ATP [cytosol] + H2O [cytosol] + Phosphatidylglycerol (ditetradecanoyl, n-C14:0) [cytosol] => ADP [cytosol] + H+ [cytosol] + Phosphate [cytosol] + Phosphatidylglycerol (ditetradecanoyl, n-C14:0) [periplasm]
   Genes: WP_040950919.1 or WP_040951998.1 or WP_081756717.1

59. Phosphatidylglycerol transport via ABC system (n-C16:0, periplasm) (PG160abcpp)
   ATP [cytosol] + H2O [cytosol] + Phosphatidylglycerol (dihexadecanoyl, n-C16:0) [cytosol] => ADP [cytosol] + H+ [cytosol] + Phosphate [cytosol] + Phosphatidylglycerol (dihexadecanoyl, n-C16:0) [periplasm]
   Genes: WP_040950919.1 or WP_040951998.1 or WP_081756717.1

60. Phosphatidylglycerol transport via ABC system (n-C16:1, periplasm) (PG161abcpp)
   ATP [cytosol] + H2O [cytosol] + Phosphatidylglycerol (dihexadec-9-enoyl, n-C16:1) [cytosol] => ADP [cytosol] + H+ [cytosol] + Phosphate [cytosol] + Phosphatidylglycerol (dihexadec-9-enoyl, n-C16:1) [periplasm]
   Genes: WP_040950919.1 or WP_040951998.1 or WP_081756717.1

61. Phosphatidylglycerol transport via ABC system (n-C18:0, periplasm) (PG180abcpp)
   ATP [cytosol] + H2O [cytosol] + Phosphatidylglycerol (dioctadecanoyl, n-C18:0) [cytosol] => ADP [cytosol] + H+ [cytosol] + Phosphate [cytosol] + Phosphatidylglycerol (dioctadecanoyl, n-C18:0) [periplasm]
   Genes: WP_040950919.1 or WP_040951998.1 or WP_081756717.1

62. Phosphatidylglycerol transport via ABC system (n-C18:1, periplasm) (PG181abcpp)
   ATP [cytosol] + H2O [cytosol] + Phosphatidylglycerol (dioctadec-11-enoyl, n-C18:1) [cytosol] => ADP [cytosol] + H+ [cytosol] + Phosphate [cytosol] + Phosphatidylglycerol (dioctadec-11-enoyl, n-C18:1) [periplasm]
   Genes: WP_040950919.1 or WP_040951998.1 or WP_081756717.1

63. Phosphatidylglycerophosphate transport via ABC system (n-C12:0, periplasm) (PGP120abcpp)
   ATP [cytosol] + H2O [cytosol] + Phosphatidylglycerophosphate (didodecanoyl, n-C12:0) [cytosol] => ADP [cytosol] + H+ [cytosol] + Phosphate [cytosol] + Phosphatidylglycerophosphate (didodecanoyl, n-C12:0) [periplasm]
   Genes: WP_040950766.1 or WP_040950919.1 or WP_040951998.1 or WP_081756717.1

64. Phosphatidylglycerophosphate transport via ABC system (n-C14:0, periplasm) (PGP140abcpp)
   ATP [cytosol] + H2O [cytosol] + Phosphatidylglycerophosphate (ditetradecanoyl, n-C14:0) [cytosol] => ADP [cytosol] + H+ [cytosol] + Phosphate [cytosol] + Phosphatidylglycerophosphate (ditetradecanoyl, n-C14:0) [periplasm]
   Genes: WP_040950919.1 or WP_040951998.1 or WP_081756717.1

65. Phosphatidylglycerophosphate transport via ABC system (n-C16:0, periplasm) (PGP160abcpp)
   ATP [cytosol] + H2O [cytosol] + Phosphatidylglycerophosphate (dihexadecanoyl, n-C16:0) [cytosol] => ADP [cytosol] + H+ [cytosol] + Phosphate [cytosol] + Phosphatidylglycerophosphate (dihexadecanoyl, n-C16:0) [periplasm]
   Genes: WP_040950766.1 or WP_040950919.1 or WP_040951998.1 or WP_081756717.1

66. Phosphatidylglycerophosphate transport via ABC system (n-C16:1, periplasm) (PGP161abcpp)
   ATP [cytosol] + H2O [cytosol] + Phosphatidylglycerophosphate (dihexadec-9-enoyl, n-C16:1) [cytosol] => ADP [cytosol] + H+ [cytosol] + Phosphate [cytosol] + Phosphatidylglycerophosphate (dihexadec-9-enoyl, n-C16:1) [periplasm]
   Genes: WP_040950766.1 or WP_040950919.1 or WP_040951998.1 or WP_081756717.1

67. Phosphatidylglycerophosphate transport via ABC system (n-C18:0, periplasm) (PGP180abcpp)
   ATP [cytosol] + H2O [cytosol] + Phosphatidylglycerophosphate (dioctadecanoyl, n-C18:0) [cytosol] => ADP [cytosol] + H+ [cytosol] + Phosphate [cytosol] + Phosphatidylglycerophosphate (dioctadecanoyl, n-C18:0) [periplasm]
   Genes: WP_040950766.1 or WP_040950919.1 or WP_040951998.1 or WP_081756717.1

68. Phosphatidylglycerophosphate transport via ABC system (n-C18:1, periplasm) (PGP181abcpp)
   ATP [cytosol] + H2O [cytosol] + Phosphatidylglycerophosphate (dioctadec-11-enoyl, n-C18:1) [cytosol] => ADP [cytosol] + H+ [cytosol] + Phosphate [cytosol] + Phosphatidylglycerophosphate (dioctadec-11-enoyl, n-C18:1) [periplasm]
   Genes: WP_040950766.1 or WP_040950919.1 or WP_040951998.1 or WP_081756717.1

69. Protoheme transport via ABC system (periplasm) (PHEMEabcpp), EC 3.6.3.41
   ATP [cytosol] + H2O [cytosol] + Protoheme [cytosol] => ADP [cytosol] + H+ [cytosol] + Phosphate [cytosol] + Protoheme [periplasm]
   Genes: WP_040950068.1 and WP_081756806.1 and WP_081756809.1

70. Na+/Propionate symporter (periplasm) (PPAt4pp)
   Sodium [periplasm] + Propionate (n-C3:0) [periplasm] => Sodium [cytosol] + Propionate (n-C3:0) [cytosol]

71. D-ribose transport via ABC system (periplasm) (RIBabcpp), EC 3.6.3.17
   ATP [cytosol] + H2O [cytosol] + D-Ribose [periplasm] => ADP [cytosol] + H+ [cytosol] + Phosphate [cytosol] + D-Ribose [cytosol]
   Genes: WP_040952480.1

72. Salmochelin S4 transport via ABC system periplasm (SALCHS4abcpp)
   ATP [cytosol] + H2O [cytosol] + Salmochelin-S4 [cytosol] => ADP [cytosol] + H+ [cytosol] + Phosphate [cytosol] + Salmochelin-S4 [periplasm]
   Genes: WP_040951624.1

73. Sulfite transport via ABC system (periplasm) (SO3abcpp)
   ATP [cytosol] + H2O [cytosol] + Sulfite [periplasm] => ADP [cytosol] + H+ [cytosol] + Phosphate [cytosol] + Sulfite [cytosol]
   Genes: WP_040950399.1 and WP_040950400.1 and WP_040950401.1 and WP_040950402.1

74. Taurine transport via ABC system (periplasm) (TAURabcpp), EC 3.6.3.36
   ATP [cytosol] + H2O [cytosol] + Taurine [periplasm] => ADP [cytosol] + H+ [cytosol] + Phosphate [cytosol] + Taurine [cytosol]

75. UHBZ1t LPAREN pp RPAREN (UHBZ1t_pp)
   H+ [periplasm] + 4-Hydroxybenzoate [periplasm] <=> 4-Hydroxybenzoate [cytosol] + H+ [cytosol]
   Genes: WP_040948915.1

76. Uracil transport in via proton symport (periplasm) (URAt2pp)
   H+ [periplasm] + Uracil [periplasm] => H+ [cytosol] + Uracil [cytosol]
   Genes: WP_040950063.1

77. L-arabinose transport via proton symport (periplasm) (ARBt2rpp)
   L-Arabinose [periplasm] + H+ [periplasm] <=> L-Arabinose [cytosol] + H+ [cytosol]
   Genes: WP_040950942.1

78. L-arabinose transport via proton antiport (periplasm) (ARBt3ipp)
   L-Arabinose [cytosol] + H+ [periplasm] => H+ [cytosol] + L-Arabinose [periplasm]
   Genes: WP_040950923.1

79. Chromate transport via ABC system (periplasm) (CRO4abcpp)
   ATP [cytosol] + H2O [cytosol] + Chromate [periplasm] => ADP [cytosol] + H+ [cytosol] + Phosphate [cytosol] + Chromate [cytosol]
   Genes: WP_040950399.1 and WP_040950400.1 and WP_040950401.1 and WP_040950402.1

80. Chromate transport out via proton antiport (cytoplasm to periplasm) (CRO4t3pp)
   H+ [periplasm] + Chromate [cytosol] => H+ [cytosol] + Chromate [periplasm]
   Genes: WP_040951675.1 and WP_040951676.1

81. D-arabinose transport via proton symport (periplasm) (DARBt2rpp)
   H+ [periplasm] + D Arabinose [periplasm] => H+ [cytosol] + D Arabinose [cytosol]
   Genes: WP_040950942.1

82. D-arabinose transport via proton antiport (periplasm) (DARBt3ipp)
   H+ [periplasm] + D Arabinose [cytosol] => H+ [cytosol] + D Arabinose [periplasm]
   Genes: WP_040950923.1 or WP_040952649.1

83. Glutathione export via ABC system (cytoplasm to periplasm) (GTHRDabc2pp)
   ATP [cytosol] + Reduced glutathione [cytosol] + H2O [cytosol] => ADP [cytosol] + H+ [cytosol] + Phosphate [cytosol] + Reduced glutathione [periplasm]
   Genes: WP_040951624.1

84. Reduced glutathione via ABC system (periplasm) (GTHRDabcpp)
   ATP [cytosol] + H2O [cytosol] + Reduced glutathione [periplasm] => ADP [cytosol] + Reduced glutathione [cytosol] + H+ [cytosol] + Phosphate [cytosol]
   Genes: (WP_040951800.1 and WP_040952128.1 and WP_040952226.1 and WP_081756993.1) or (WP_040952128.1 and WP_040952226.1 and WP_081756993.1 and WP_081757053.1)

85. Melibiose transport in via symport (periplasm) (MELIBt2pp)
   H+ [periplasm] + Melibiose [periplasm] => H+ [cytosol] + Melibiose [cytosol]
   Genes: WP_040953003.1 or WP_052339745.1

86. Melibiose transport in via antiport (periplasm) (MELIBt3ipp)
   Melibiose [cytosol] + H+ [periplasm] => H+ [cytosol] + Melibiose [periplasm]
   Genes: WP_040950923.1